DUMP biosynthesis in Ruegeria profundi

Class: Pyrimidine metabolism. Proteins placed by automatic annotation (unreviewed entries).

Sub-pathway: dUMP from dCTP (dUTP route)
Step 2 of 2: dUTP diphosphatase (EC 3.6.1.23). Genes: dut (AVO44_14515, A0A0X3TTI9)
  dUTP + H2O = dUMP + diphosphate + H(+) [RHEA:10248]
